Organism: Manihot esculenta
Source: MapMan bin assignment (MapMan store resource 540)

Genes assigned to this bin (1):
- LOC110617610 (dihydropyrimidine dehydrogenase (NADP(+)), chloroplastic)

MapMan bin: Nucleotide metabolism > pyrimidines > catabolism > dihydropyrimidine dehydrogenase (PYD1)
Identifier: 6.2.4.3
Parent bin: Nucleotide metabolism > pyrimidines > catabolism
